Organism: Spirodela polyrhiza
Source: MapMan bin assignment (MapMan store resource 545)

Genes assigned to this bin (1):
- spipo8g0038300

MapMan bin: Cellular respiration > oxidative phosphorylation > NADH dehydrogenase complex > module Q (electron output) > component NQO6/PSST
Identifier: 2.4.1.2.3
Parent bin: Cellular respiration > oxidative phosphorylation > NADH dehydrogenase complex > module Q (electron output)
